Clusters of the STRING functional association network
Organism: Clostridium butyricum

Mixed, incl. Arginine and proline metabolism, and 4Fe4S-binding SPASM domain: ALP88899.1, ALP89629.1, ALP89631.1, ALP89632.1, ALP89633.1, ALP89636.1, ALP90065.1, aguB, ALP91329.1, ALP91330.1, ALP91331.1, speB, nspC, ALP91334.1, speE, ALP91868.1, speD, ALP91418.1
Arginine and proline metabolism: ALP88899.1, ALP90065.1, aguB, speB, nspC, ALP91334.1, speE, ALP91868.1, speD, ALP91418.1
Polyamine biosynthesis, and Arginase family: speB, speE, ALP91868.1, speD, ALP91418.1
Mixed, incl. 4Fe4S-binding SPASM domain, and Orn/Lys/Arg decarboxylase, C-terminal: ALP89629.1, ALP89631.1, ALP89632.1, ALP89633.1, ALP89636.1
Mixed, incl. Purine nucleobase metabolic process, and Iron-sulfur cluster assembly: ALP88765.1, ALP88874.1, ALP89267.1, ALP89911.1, ALP89912.1, nifS, nifU, trmU, ALP89914.1, ALP89915.1, ALP90140.1, ALP90292.1, ALP90294.1, ALP90295.1, ALP90296.1, ALP90297.1, ALP90332.1, ALP90333.1, ALP90477.1, ALP90633.1, ALP90634.1, ALP90635.1, ALP90636.1, selD, yedF, ALP90640.1, ALP90641.1, yqeC, ALP91028.1, ALP91029.1, ALP91073.1, thiI, ALP91154.1, ALP91303.1, ALP91514.1, ALR90305.1, ALR90306.1, ALR90562.1, ALR90566.1, ALR90567.1, ALR90626.1, ALR90627.1, ALR90628.1, ALR90630.1, ATN24_19545, ALR90751.1, ALR90752.1, ALR90753.1, ALR90754.1, ALR90755.1, ALR90756.1, ALR90757.1, ALR90758.1, ALR90759.1, ALR90760.1, dpaL, ALR90762.1
Mixed, incl. Purine nucleobase metabolic process, and Alkaloid metabolic process: ALP88765.1, ALP90140.1, ALP90633.1, ALP90634.1, ALP90635.1, ALP90636.1, ALP90640.1, ALP90641.1, yqeC, ALP91303.1, ALR90305.1, ALR90306.1, ALR90562.1, ALR90566.1, ALR90567.1, ALR90626.1, ALR90627.1, ALR90628.1, ALR90630.1, ATN24_19545, ALR90751.1, ALR90752.1, ALR90753.1, ALR90754.1, ALR90755.1, ALR90756.1, ALR90757.1, ALR90758.1, ALR90759.1, ALR90760.1, dpaL, ALR90762.1
Mixed, incl. Oxidoreductase activity, acting on CH or CH2 groups, NAD or NADP as acceptor, and Amidohydrolase-related: ALP90633.1, ALP90634.1, ALP90635.1, ALP90636.1, ALP90640.1, ALP90641.1, yqeC, ALR90751.1, ALR90752.1, ALR90753.1, ALR90754.1, ALR90755.1, ALR90756.1, ALR90757.1, ALR90758.1, ALR90762.1
[2Fe-2S]-binding, and Alkaloid metabolic process: ALR90751.1, ALR90752.1, ALR90753.1, ALR90754.1, ALR90758.1
Mixed, incl. Hypoxanthine catabolic process, and Alkaloid metabolic process: ALP90633.1, ALP90634.1, ALP90635.1, ALP90636.1, ALP90640.1, ALP90641.1, yqeC
Mixed, incl. Allantoin catabolic process, and adenosylmethionine-8-amino-7-oxononanoate transaminase activity: ALP88765.1, ALP90140.1, ALR90305.1, ALR90306.1, ALR90562.1, ALR90566.1, ALR90567.1, ALR90627.1, ALR90628.1, ALR90630.1, ATN24_19545
beta-Alanine metabolism, and Purine catabolism PurC-like domain: ALP88765.1, ALR90305.1, ALR90306.1, ALR90562.1, ALR90566.1, ALR90567.1
Mixed, incl. Iron-sulfur cluster assembly, and Sulfur relay system: ALP88874.1, ALP89267.1, ALP89911.1, ALP89912.1, nifS, nifU, trmU, ALP89914.1, ALP89915.1, ALP90292.1, ALP90294.1, ALP90295.1, ALP90296.1, ALP90297.1, ALP90332.1, ALP90333.1, ALP90477.1, selD, yedF, ALP91028.1, ALP91029.1, ALP91073.1, thiI, ALP91154.1, ALP91514.1
Mixed, incl. Iron-sulfur cluster assembly, and Sulfur relay system: ALP88874.1, ALP89267.1, ALP89911.1, ALP89912.1, nifS, nifU, trmU, ALP89914.1, ALP89915.1, ALP90332.1, ALP90333.1, ALP90477.1, ALP91028.1, ALP91029.1, ALP91073.1, thiI, ALP91154.1, ALP91514.1
Sulfur relay system, and Transcription regulator Rrf2: ALP89267.1, ALP89912.1, nifS, nifU, trmU, ALP89914.1, ALP89915.1, ALP90477.1, thiI, ALP91154.1
[2Fe-2S] cluster assembly, and THUMP domain: ALP89912.1, nifS, nifU, thiI, ALP91154.1
Iron-sulfur cluster assembly, and Cysteine desulfurase: ALP88874.1, ALP90332.1, ALP90333.1, ALP91028.1, ALP91029.1, ALP91514.1
Mixed, incl. Fermentation, and DsrEFH-like: ALP90292.1, ALP90294.1, ALP90295.1, ALP90296.1, ALP90297.1, selD, yedF
Mixed, incl. dGTP catabolic process, and Regulation of translational initiation: ALP89578.1, ALP89581.1, ALP89582.1, ALP89583.1, ALP89745.1, ALP89746.1, ALP89747.1, ALP89748.1
Mixed, incl. Dynamin family, and Undecaprenyl-diphosphatase UppP: ALP89822.1, uppP_1, uppP_2, ALP90877.1, ALP90878.1, ALP90879.1, ALP90880.1, ALP90881.1, ALP90883.1, ALP90884.1, ALP90885.1, ALP90886.1, ALP90887.1, ALP90888.1, ALP91236.1, ALR90667.1
Mixed, incl. Dynamin family, and Oligopeptidase F: ALP90877.1, ALP90878.1, ALP90879.1, ALP90880.1, ALP90881.1, ALP90883.1, ALP90884.1, ALP90885.1, ALP90886.1, ALP90888.1, ALR90667.1
Mixed, incl. Oligopeptidase F, and AsnC-type HTH domain: ALP90883.1, ALP90884.1, ALP90885.1, ALP90886.1, ALP90888.1, ALR90667.1
Dynamin family, and Coiled coil: ALP90877.1, ALP90878.1, ALP90879.1, ALP90880.1, ALP90881.1
Undecaprenyl-diphosphatase UppP, and Polyprenol metabolic process: ALP89822.1, uppP_1, uppP_2, ALP90887.1, ALP91236.1
Mixed, incl. Translation elongation factor EF1B/ribosomal protein S6, and Ribosomal protein S5 domain 2-type fold, subgroup: rpsF, rpsJ, rpsE, rpsK, rpsI, rpsP
Cof family, and Coenzyme A metabolic process: ALP88910.1, coaX, ALP89337.1, coaE, coaBC, coaD, ALP90308.1, ALP90309.1, ALP90327.1, ALP90493.1, ALP90509.1, ALP90749.1, ALP91376.1, ALP91602.1, ALR90528.1, ALR90719.1, ALR90770.1
Cof family: ALP89337.1, ALP90308.1, ALP90327.1, ALP90493.1, ALP90509.1, ALP90749.1, ALP91376.1, ALP91602.1, ALR90528.1, ALR90770.1
Cof family: ALP90308.1, ALP90327.1, ALP90749.1, ALP91376.1, ALR90770.1
Coenzyme A metabolic process, and Haloacid dehalogenase-like hydrolase: ALP88910.1, coaX, coaE, coaBC, coaD, ALP90309.1, ALR90719.1
Mixed, incl. Porphyrin and chlorophyll metabolism, and Cobalt ion transport: ALP88767.1, cobQ, ALP88796.1, ALP88797.1, cobS, ALP88798.1, cobT, ecfA, ecfA-2, ecfT, ALP89316.1, ALP91798.1, ALP90174.1, ALP90175.1, ALP90176.1, ALP90521.1, hemL, hemB, ALP91229.1, hemC, ALP91231.1, hemA, cobQ-2, ALP91248.1, cobD, cobK, cobJ, ALP91252.1, cbiF, cobI, ALP91255.1, cbiE, cbiD, cbiC, cobB-2, ALP91260.1, ALP91391.1, ALP91397.1, ALP91398.1, ALP91399.1, ALP91444.1, ALR90291.1, ALR90292.1, cbiQ, ALR90294.1, ALR90295.1, larC, ALR90824.1, cbiN, cbiM, ALR90353.1, cbiQ-2, ALR90366.1, ALR90367.1, ALR90368.1, ALR90369.1, ALR90370.1, ALR90525.1, ALR90680.1
Mixed, incl. Cobalt ion transport, and Cobalt transport protein: ALP88767.1, ecfA, ecfA-2, ecfT, ALP90174.1, ALP90175.1, ALP90176.1, ALP91391.1, ALP91397.1, ALP91398.1, ALP91399.1, ALP91444.1, ALR90291.1, ALR90292.1, cbiQ, ALR90294.1, ALR90295.1, larC, ALR90824.1, cbiN, cbiM, ALR90353.1, cbiQ-2, ALR90366.1, ALR90367.1, ALR90368.1, ALR90369.1, ALR90370.1
Mixed, incl. Cobalt ion transport, and Cobalt transport protein: ALP88767.1, ecfA, ecfA-2, ecfT, ALP90174.1, ALP90175.1, ALP90176.1, ALP91391.1, ALP91397.1, ALP91398.1, ALP91399.1, ALP91444.1, ALR90291.1, ALR90292.1, cbiQ, ALR90294.1, ALR90295.1, larC, ALR90824.1, cbiN, cbiM, ALR90353.1, cbiQ-2
Mixed, incl. Cobalt ion transport, and Cobalt transport protein: ALP91397.1, ALP91398.1, ALP91399.1, ALR90291.1, ALR90292.1, cbiQ, ALR90294.1, ALR90295.1, larC, ALR90824.1, cbiN, cbiM, ALR90353.1, cbiQ-2
PDGLE domain, and Cobalt transport protein: ALP91397.1, ALP91398.1, ALP91399.1, ALR90292.1, cbiQ, ALR90294.1
BioY family, and ABC transporter, CbiO/EcfA subunit: ALP88767.1, ecfA, ecfA-2, ecfT, ALP91444.1
Mixed, incl. PHP-associated, and ABC/ECF transporter, transmembrane component: ALR90366.1, ALR90367.1, ALR90368.1, ALR90369.1, ALR90370.1
Porphyrin and chlorophyll metabolism: cobQ, ALP88796.1, ALP88797.1, cobS, ALP88798.1, cobT, hemL, hemB, ALP91229.1, hemC, ALP91231.1, hemA, cobQ-2, ALP91248.1, cobD, cobK, cobJ, ALP91252.1, cbiF, cobI, ALP91255.1, cbiE, cbiD, cbiC, cobB-2, ALP91260.1, ALR90680.1
Porphyrin and chlorophyll metabolism: cobQ, ALP88796.1, ALP88797.1, cobS, ALP88798.1, cobT, cobQ-2, ALP91248.1, cobD, cobK, cobJ, ALP91252.1, cbiF, cobI, ALP91255.1, cbiE, cbiD, cbiC, cobB-2, ALP91260.1, ALR90680.1
Porphyrin and chlorophyll metabolism: cobK, cobJ, ALP91252.1, cbiF, cobI, ALP91255.1, cbiE, cbiD, cbiC, cobB-2, ALP91260.1
Tetrapyrrole methylase, subdomain 2, and Porphyrin and chlorophyll metabolism: cobK, cobJ, ALP91252.1, cbiF, cbiD
Cobalamin biosynthesis, and Cobinamide phosphate guanylyltransferase activity: cobQ, ALP88796.1, ALP88797.1, cobS, ALP88798.1, cobT, cobQ-2, ALP91248.1, cobD, ALR90680.1
